UDP-N-acetyl-alpha-D-glucosamine biosynthesis in Deinococcus proteolyticus MRP

Class: Nucleotide-sugar biosynthesis. Proteins placed by automatic annotation (unreviewed entries).

Sub-pathway: UDP-N-acetyl-alpha-D-glucosamine from N-acetyl-alpha-D-glucosamine 1-phosphate
Step 1 of 1: UDP-N-acetylglucosamine diphosphorylase (EC 2.7.7.23); glucosamine-1-phosphate N-acetyltransferase (EC 2.3.1.157). Genes: glmU (Deipr_0553, F0RKM5)
  N-acetyl-alpha-D-glucosamine 1-phosphate + UTP + H(+) = UDP-N-acetyl-alpha-D-glucosamine + diphosphate [RHEA:13509]
  alpha-D-glucosamine 1-phosphate + acetyl-CoA = N-acetyl-alpha-D-glucosamine 1-phosphate + CoA + H(+) [RHEA:13725]
